# Protein biosynthesis > ribosome biogenesis > large ribosomal subunit (LSU) > LSU processome > pre-60S ribosomal subunit nuclear assembly > assembly factor (NOP15)

Organism: Prasinoderma coloniale
Source: MapMan bin assignment (PLAZA 5.0)

Genes assigned to this bin (1):
- PRCOL_00003387

Identifier: 17.1.2.2.1.7
Parent bin: Protein biosynthesis > ribosome biogenesis > large ribosomal subunit (LSU) > LSU processome > pre-60S ribosomal subunit nuclear assembly
